Organism: Coptis chinensis. Proteins placed by automatic annotation (unreviewed entries).

Other members. Genes: IFM89_019460 (A0A835GYF6), IFM89_036757 (A0A835HRW8), IFM89_007045 (A0A835IKE4), IFM89_010956 (A0A835ILL7), IFM89_029194 (A0A835IRB7)

Pathway: FMN biosynthesis (cofactor biosynthesis) in Coptis chinensis.
